Hydrogen sulfide biosynthesis in Lentinula edodes

Class: Sulfur metabolism. Proteins placed by automatic annotation (unreviewed entries).

Sub-pathway: sulfite from sulfate
Step 1 of 3: sulfate adenylyltransferase (EC 2.7.7.4); adenylyl-sulfate kinase (EC 2.7.1.25). Genes: MET3 (LENED_006073, A0A1Q3EAR2)
  sulfate + ATP + H(+) = adenosine 5'-phosphosulfate + diphosphate [RHEA:18133]
  adenosine 5'-phosphosulfate + ATP = 3'-phosphoadenylyl sulfate + ADP + H(+) [RHEA:24152]
Step 2 of 3: adenylyl-sulfate kinase (EC 2.7.1.25). Genes: LENED_003423 (A0A1Q3E3H7)
  adenosine 5'-phosphosulfate + ATP = 3'-phosphoadenylyl sulfate + ADP + H(+) [RHEA:24152]
